L-alanine degradation via dehydrogenase pathway in Streptomyces argyrophylli

Class: Amino-acid degradation. Proteins placed by automatic annotation (unreviewed entries).

Sub-pathway: NH(3) and pyruvate from L-alanine
Step 1 of 1: alanine dehydrogenase (EC 1.4.1.1). Genes: ald (HKX69_27265, A0A6M4PQ16)
  L-alanine + NAD(+) + H2O = pyruvate + NH4(+) + NADH + H(+) [RHEA:18405]
